Organism: Muricoccus roseus. Proteins placed by automatic annotation (unreviewed entries).

Member: glycerol-3-phosphate dehydrogenase [NAD(P)(+)] (EC 1.1.1.94); glycerol-3-phosphate dehydrogenase (NAD(+)) (EC 1.1.1.8). Genes: gpsA (SAMN02745194_03812, A0A1M6NIH2)
  sn-glycerol 3-phosphate + NAD(+) = dihydroxyacetone phosphate + NADH + H(+) [RHEA:11092]
  sn-glycerol 3-phosphate + NADP(+) = dihydroxyacetone phosphate + NADPH + H(+) [RHEA:11096]

Pathway: glycerophospholipid metabolism (membrane lipid metabolism) in Muricoccus roseus.
